Target: C10orf62
Organism: Homo sapiens
Evidence: text mining, prediction, high-throughput screens or automatic expansion of pathway diagrams; not curated as such by hand
Identifier: Q5T681
Protein name: Uncharacterized protein C10orf62

Text-mined or predicted regulation:
Transcription factors without a cited paper, each regulates transcription of C10orf62: NR3C1 [ENCODE-proximal]